One subsystem of Path2Models BMID000000141629, a genome-scale metabolic model of Ralstonia solanacearum PSI07: 15 reactions and 13 genes.
The model assigns no subsystems; reactions are grouped by the KEGG pathway of their KEGG reaction, so a group may be only a fragment of its pathway. Arrows are two-way because the pipeline did not curate directions.

1. Pyridoxamine-5'-phosphate:oxygen oxidoreductase (deaminating), EC 1.4.3.5
   H2O + pyridoxamine 5'-phosphate(1-) + dioxygen <=> NH4(+) + pyridoxal 5'-phosphate + hydrogen peroxide  (intracellular)
   Genes: RPSI07_2573 or RPSI07_mp0579 or MetaCyc_GJJ9_2618_MONOMER or MetaCyc_GJJ9_3986_MONOMER
   KEGG R00277

2. Pyridoxamine:oxygen oxidoreductase (deaminating), EC 1.4.3.5
   H2O + dioxygen + pyridoxaminium(1+) <=> NH4(+) + hydrogen peroxide + pyridoxal  (intracellular)
   Genes: RPSI07_2573 or RPSI07_mp0579
   KEGG R01710

3. Pyridoxine:oxygen oxidoreductase (deaminating), EC 1.1.3.12, 1.4.3.5
   dioxygen + pyridoxine <=> hydrogen peroxide + pyridoxal  (intracellular)
   Genes: RPSI07_2573 or RPSI07_mp0579
   KEGG R01711

4. Pyridoxine:NADP+ 4-oxidoreductase, EC 1.1.1.65
   H(+) + pyridoxal + NADPH <=> pyridoxine + NADP(+)  (intracellular)
   Genes: RPSI07_2573 or RPSI07_mp0579 or MetaCyc_GJJ9_3561_MONOMER
   KEGG R01708

5. ATP:pyridoxine 5'-phosphotransferase, EC 2.7.1.-, 2.7.1.35
   H(+) + pyridoxine 5'-phosphate(2-) + ADP <=> ATP + pyridoxine  (intracellular)
   KEGG R01909

6. ATP:pyridoxal 5'-phosphotransferase, EC 2.7.1.35
   H(+) + pyridoxal 5'-phosphate + ADP <=> ATP + pyridoxal  (intracellular)
   KEGG R00174

7. Pyridoxine 5-phosphate:oxygen oxidoreductase, EC 1.4.3.5
   dioxygen + pyridoxine 5'-phosphate(2-) <=> pyridoxal 5'-phosphate + hydrogen peroxide  (intracellular)
   Genes: RPSI07_2573 or RPSI07_mp0579 or MetaCyc_GJJ9_2618_MONOMER or MetaCyc_GJJ9_3986_MONOMER
   KEGG R00278

8. pyridoxine 5'-phosphate synthase, EC 2.6.99.2
   H(+) + 2 H2O + pyridoxine 5'-phosphate(2-) + phosphate <=> 3-ammonio-2-oxopropyl phosphate(1-) + 1-deoxy-D-xylulose 5-phosphate(2-)  (intracellular)
   Genes: RPSI07_2326 or MetaCyc_GJJ9_2368_MONOMER
   KEGG R05838

9. R07406, EC 1.1.1.262
   2 H(+) + (2S)-2-amino-3-oxo-4-(phosphonatooxy)butanoate <=> 3-ammonio-2-oxopropyl phosphate(1-) + CO(2)  (intracellular)
   KEGG R07406

10. ATP:pyridoxal 5'-phosphotransferase, EC 2.7.1.35
   H(+) + pyridoxamine 5'-phosphate(1-) + ADP <=> ATP + pyridoxaminium(1+)  (intracellular)
   KEGG R02493

11. O-Phospho-4-hydroxy-L-threonine phospho-lyase (adding water), EC 4.2.3.1
   H2O + 4-(phosphonooxy)-L-threonine <=> 4-hydroxy-L-threonine + phosphate  (intracellular)
   Genes: RPSI07_2039
   KEGG R05086

12. NAD-dependent threonine 4-phosphate dehydrogenase, EC 1.1.1.262
   2 H(+) + NADH(2-) + (2S)-2-amino-3-oxo-4-(phosphonatooxy)butanoate <=> 4-(phosphonooxy)-L-threonine + NAD(+)  (intracellular)
   Genes: RPSI07_2847 or MetaCyc_GJJ9_2892_MONOMER
   KEGG R05681

13. 4-phospho-D-erythronate:NAD+ 2-oxidoreductase, EC 1.1.1.290
   H(+) + NADH(2-) + (R)-3-hydroxy-2-oxo-4-(phosphonatoooxy)butanoate <=> 4-O-phosphonato-D-erythronate(3-) + NAD(+)  (intracellular)
   KEGG R04210

14. D-erythrose 4-phosphate:NAD+ oxidoreductase, EC 1.2.1.72
   H2O + D-erythrose 4-phosphate(2-) + NAD(+) <=> 2 H(+) + NADH(2-) + 4-O-phosphonato-D-erythronate(3-)  (intracellular)
   Genes: MetaCyc_GJJ9_766_MONOMER
   KEGG R01825

15. O-Phospho-4-hydroxy-L-threonine:2-oxoglutarate aminotransferase, EC 2.6.1.52
   2-oxoglutarate + 4-(phosphonooxy)-L-threonine <=> (R)-3-hydroxy-2-oxo-4-(phosphonatoooxy)butanoate + L-glutamate  (intracellular)
   Genes: RPSI07_2481 or MetaCyc_GJJ9_2524_MONOMER
   KEGG R05085

Genes: RPSI07_2573, RPSI07_mp0579, MetaCyc_GJJ9_2618_MONOMER, MetaCyc_GJJ9_3986_MONOMER, RPSI07_2039, RPSI07_2847, MetaCyc_GJJ9_2892_MONOMER, RPSI07_2481, MetaCyc_GJJ9_2524_MONOMER, RPSI07_2326, MetaCyc_GJJ9_2368_MONOMER, MetaCyc_GJJ9_3561_MONOMER, MetaCyc_GJJ9_766_MONOMER

Subsystem: Vitamin B6 metabolism